Organism: Pichia inconspicua. Proteins placed by automatic annotation (unreviewed entries).

Sub-pathway: L-histidine from 5-phospho-alpha-D-ribose 1-diphosphate
Step 1 of 9: ATP phosphoribosyltransferase (EC 2.4.2.17). Genes: CANINC_004462 (A0A4T0WVB4)
  1-(5-phospho-beta-D-ribosyl)-ATP + diphosphate = 5-phospho-alpha-D-ribose 1-diphosphate + ATP [RHEA:18473]
Step 3 of 9: phosphoribosyl-AMP cyclohydrolase (EC 3.5.4.19); phosphoribosyl-ATP diphosphatase (EC 3.6.1.31); histidinol dehydrogenase (EC 1.1.1.23). Genes: CANINC_002073 (A0A4T0X2L2)
  1-(5-phospho-beta-D-ribosyl)-5'-AMP + H2O = 1-(5-phospho-beta-D-ribosyl)-5-[(5-phospho-beta-D-ribosylamino)methylideneamino]imidazole-4-carboxamide [RHEA:20049]
  1-(5-phospho-beta-D-ribosyl)-ATP + H2O = 1-(5-phospho-beta-D-ribosyl)-5'-AMP + diphosphate + H(+) [RHEA:22828]
  L-histidinol + 2 NAD(+) + H2O = L-histidine + 2 NADH + 3 H(+) [RHEA:20641]
Step 4 of 9: 1-(5-phosphoribosyl)-5-[(5-phosphoribosylamino)methylideneamino]imidazole-4-carboxamide isomerase (EC 5.3.1.16). Genes: CANINC_005044 (A0A4T0WUA7)
  1-(5-phospho-beta-D-ribosyl)-5-[(5-phospho-beta-D-ribosylamino)methylideneamino]imidazole-4-carboxamide = 5-[(5-phospho-1-deoxy-D-ribulos-1-ylimino)methylamino]-1-(5-phospho-beta-D-ribosyl)imidazole-4-carboxamide [RHEA:15469]
Step 5 of 9: imidazole glycerol-phosphate synthase (EC 4.3.2.10); glutaminase (EC 3.5.1.2). Genes: CANINC_003444 (A0A4T0WYJ4)
  5-[(5-phospho-1-deoxy-D-ribulos-1-ylimino)methylamino]-1-(5-phospho-beta-D-ribosyl)imidazole-4-carboxamide + L-glutamine = D-erythro-1-(imidazol-4-yl)glycerol 3-phosphate + 5-amino-1-(5-phospho-beta-D-ribosyl)imidazole-4-carboxamide + L-glutamate + H(+) [RHEA:24793]
  L-glutamine + H2O = L-glutamate + NH4(+) [RHEA:15889]
Step 6 of 9: imidazoleglycerol-phosphate dehydratase (EC 4.2.1.19). Genes: CANINC_002846 (A0A4T0X054)
  D-erythro-1-(imidazol-4-yl)glycerol 3-phosphate = 3-(imidazol-4-yl)-2-oxopropyl phosphate + H2O [RHEA:11040]
Step 8 of 9: histidinol-phosphatase (EC 3.1.3.15). Genes: CANINC_001878 (A0A4T0X4C7)
  L-histidinol phosphate + H2O = L-histidinol + phosphate [RHEA:14465]

Pathway: L-histidine biosynthesis (amino-acid biosynthesis) in Pichia inconspicua.
